One subsystem of EMBL GEMs Thioclava dalianensis DLFJ1 1, a genome-scale metabolic model of Thioclava dalianensis DLFJ1 1: 5 reactions and 6 genes.
The model file names no subsystems; reactions are grouped by the subsystem or pathway that their identifiers have in BiGG, VMH, KEGG or MetaCyc, so a group may be only a fragment of its pathway.

1. L-alanine dehydrogenase, EC 1.4.1.1
   L-Alanine + H2O + NAD+ -> H+ + NADH + Ammonium + Pyruvate  (cytosol)
   Genes: WP_038066334.1

2. Carboxyspermidine dehydrogenase, EC 1.5.1.43
   L-Aspartate 4-semialdehyde + H+ + NADPH + Putrescine -> H2O + NADP+ + Carboxyspermidine  (cytosol)
   Genes: WP_038068241.1

3. Carboxynorspermidine decarboxylase, EC 4.1.1.96
   H+ + Carboxyspermidine -> CO2 + Spermidine  (cytosol)
   Genes: WP_038068240.1

4. Ornithine transacetylase, EC 2.3.1.35
   N2-Acetyl-L-ornithine + L-Glutamate <-> N-Acetyl-L-glutamate + Ornithine  (cytosol)
   Genes: WP_038061331.1 or WP_081856280.1

5. Phenylacetate-CoA ligase (indoleacetate)
   ATP + CoA + Indole 3 acetate -> AMP + Diphosphate + S-2-(indol-3-yl)acetyl-CoA  (cytosol)
   Genes: WP_038064429.1

Subsystem: Amino Acid Metabolism